Pathway: Pentose and glucuronate interconversions - Aromatoleum aromaticum
KEGG pathway eba00040
Organism: Aromatoleum aromaticum (Prokaryotes > Bacteria > Betaproteobacteria > Aromatoleum)
Derived from the reference map by orthology, which does not show that the pathway is active here.
Class: Metabolism > Carbohydrate metabolism

[Reactions]
UDP-glucose <=> UDP-glucuronate. UDP-glucose + H2O + 2 NAD+ <=> UDP-glucuronate + 2 NADH + 2 H+ (R00286, EC 1.1.1.22). Catalysed by UDPglucose 6-dehydrogenase: ugd (ebA899).
D-Glucose 1-phosphate => UDP-glucose. UTP + D-Glucose 1-phosphate <=> Diphosphate + UDP-glucose (R00289, EC 2.7.7.9). Catalysed by UTP--glucose-1-phosphate uridylyltransferase: epsT (ebA6378).
D-Ribulose 5-phosphate <=> D-Xylulose 5-phosphate (R01529, EC 5.1.3.1). Catalysed by ribulose-phosphate 3-epimerase: rpe (ebA4173).
D-Ribulose 1-phosphate <=> Glycerone phosphate + Glycolaldehyde (R12696, EC 4.1.2.17). Catalysed by L-fuculose-phosphate aldolase: fucA (ebA3888).
